# Base excision repair - Streptomyces tabacisoli
KEGG pathway stac03410
Organism: Streptomyces tabacisoli (Prokaryotes > Bacteria > Actinomycetota > Streptomyces)
Derived from the reference map by orthology, which does not show that the pathway is active here.
Only part of this genome's gene assignments is listed here.
Class: Genetic Information Processing > Replication and repair

Base excision repair (BER) is the predominant DNA damage repair pathway for the processing of small base lesions, derived from oxidation and alkylation damages. BER is normally defined as DNA repair initiated by lesion-specific DNA glycosylases and completed by either of the two sub-pathways: short-patch BER where only one nucleotide is replaced and long-patch BER where 2-13 nucleotides are replaced. Each sub-pathway of BER relies on the formation of protein complexes that assemble at the site of the DNA lesion and facilitate repair in a coordinated fashion. This process of complex formation appears to provide an increase in specificity and efficiency to the BER pathway, thereby facilitating the maintenance of genome integrity by preventing the accumulation of highly toxic repair intermediates.

Genes:
  ligA (ABII15_01580): DNA ligase (NAD+) [K01972; EC 6.5.1.2]
  ligA (ABII15_26975): DNA ligase (NAD+) [K01972; EC 6.5.1.2]
  polA (ABII15_10135): DNA polymerase I [K02335; EC 2.7.7.7]
  nth (ABII15_17700): endonuclease III [K10773; EC 3.2.2.-, 4.2.99.18]
